Pathway: Cysteine and methionine metabolism - Micrococcus terreus
KEGG pathway mteu00270
Organism: Micrococcus terreus (Prokaryotes > Bacteria > Actinomycetota > Micrococcus)
Derived from the reference map by orthology, which does not show that the pathway is active here.
Class: Metabolism > Amino acid metabolism

Cysteine and methionine are sulfur-containing amino acids. Cysteine is synthesized from serine through different pathways in different organism groups. In bacteria and plants, cysteine is converted from serine (via acetylserine) by transfer of hydrogen sulfide. In animals, methionine-derived homocysteine is used as sulfur source and its condensation product with serine (cystathionine) is converted to cysteine. Cysteine is metabolized to pyruvate in multiple routes. Methionine is an essential amino acid, which animals cannot synthesize. In bacteria and plants, methionine is synthesized from aspartate. S-Adenosylmethionine (SAM), synthesized from methionine and ATP, is a methyl group donor in many important transfer reactions including DNA methylation for regulation of gene expression. SAM may also be used to regenerate methionine in the methionine salvage pathway.

## Methionine biosynthesis, aspartate => homoserine => methionine (module M00017, complete in this genome)
1) L-Aspartate => 4-Phospho-L-aspartate. ATP + L-Aspartate <=> ADP + 4-Phospho-L-aspartate (R00480, EC 2.7.2.4). Catalysed by aspartate kinase: R3I42_12770.
2) 4-Phospho-L-aspartate => L-Aspartate 4-semialdehyde. L-Aspartate 4-semialdehyde + Orthophosphate + NADP+ <=> 4-Phospho-L-aspartate + NADPH + H+ (R02291, EC 1.2.1.11). Catalysed by aspartate-semialdehyde dehydrogenase: asd (R3I42_07660).
3) L-Aspartate 4-semialdehyde <=> L-Homoserine. L-Homoserine + NAD+ <=> L-Aspartate 4-semialdehyde + NADH + H+ (R01773, EC 1.1.1.3). Catalysed by homoserine dehydrogenase: R3I42_01895. Alternatively: L-Homoserine + NADP+ <=> L-Aspartate 4-semialdehyde + NADPH + H+ (R01775, EC 1.1.1.3). Catalysed by homoserine dehydrogenase: R3I42_01895.
4) L-Homoserine <=> O-Succinyl-L-homoserine. Succinyl-CoA + L-Homoserine <=> CoA + O-Succinyl-L-homoserine (R01777, EC 2.3.1.46). Catalysed by homoserine O-acetyltransferase/O-succinyltransferase: R3I42_00920.
5) O-Succinyl-L-homoserine => L-Cystathionine. O-Succinyl-L-homoserine + L-Cysteine <=> L-Cystathionine + Succinate (R03260, EC 2.5.1.48). Catalysed by cystathionine gamma-synthase: R3I42_12435, R3I42_13505, R3I42_07780.
6) From the product of step 3: L-Homoserine => O-Phospho-L-homoserine. ATP + L-Homoserine <=> ADP + O-Phospho-L-homoserine (R01771, EC 2.7.1.39). Catalysed by homoserine kinase: thrB (R3I42_01905).
7) O-Phospho-L-homoserine => L-Cystathionine. Reaction R13363. No gene is listed for this step.
8) L-Cystathionine => L-Homocysteine. L-Cystathionine + H2O <=> L-Homocysteine + Ammonia + Pyruvate (R01286, EC 4.4.1.13). Catalysed by cysteine-S-conjugate beta-lyase: R3I42_04060.
9) L-Homocysteine => L-Methionine. 5-Methyltetrahydropteroyltri-L-glutamate + L-Homocysteine <=> Tetrahydropteroyltri-L-glutamate + L-Methionine (R04405, EC 2.1.1.14). Catalysed by 5-methyltetrahydropteroyltriglutamate--homocysteine methyltransferase: R3I42_12445.

## Cysteine biosynthesis, serine => cysteine (module M00021, complete in this genome)
1) L-Serine <=> O-Acetyl-L-serine. L-Serine + Acetyl-CoA <=> O-Acetyl-L-serine + CoA (R00586, EC 2.3.1.30). Catalysed by serine O-acetyltransferase: epsC (R3I42_02580).
2) O-Acetyl-L-serine + Hydrogen sulfide => L-Cysteine. O-Acetyl-L-serine + Hydrogen sulfide <=> L-Cysteine + Acetate (R00897, EC 2.5.1.47). Catalysed by cysteine synthase: cysK (R3I42_02585).

## Methionine degradation (module M00035, partly present)
1) L-Methionine => S-Adenosyl-L-methionine. Orthophosphate + Diphosphate + S-Adenosyl-L-methionine <=> ATP + L-Methionine + H2O (R00177, EC 2.5.1.6). Catalysed by S-adenosylmethionine synthetase: metK (R3I42_04515).
2) S-Adenosyl-L-methionine => S-Adenosyl-L-homocysteine. Reaction R04858. No gene is listed for this step.
3) S-Adenosyl-L-homocysteine => L-Homocysteine. S-Adenosyl-L-homocysteine + H2O <=> Adenosine + L-Homocysteine (R00192, EC 3.13.2.1). Catalysed by adenosylhomocysteinase: ahcY (R3I42_00435).
4) L-Serine + L-Homocysteine => L-Cystathionine. L-Serine + L-Homocysteine <=> L-Cystathionine + H2O (R01290, EC 4.2.1.22). Catalysed by cystathionine beta-synthase: R3I42_07785.

## Further reactions
  5'-Methylthioadenosine => S-Methyl-5-thio-D-ribose 1-phosphate. 5'-Methylthioadenosine + Orthophosphate <=> Adenine + S-Methyl-5-thio-D-ribose 1-phosphate (R01402, EC 2.4.2.28). Catalysed by purine-nucleoside/S-methyl-5'-thioadenosine phosphorylase / adenosine deaminase: R3I42_05080.
  Methanethiol => L-Methionine. O-Acetyl-L-homoserine + Methanethiol <=> L-Methionine + Acetate (R00651, EC 2.5.1.49). Catalysed by O-acetylhomoserine (thiol)-lyase: R3I42_12150, R3I42_12430, R3I42_00915.
  L-Homoserine => O-Acetyl-L-homoserine. Acetyl-CoA + L-Homoserine <=> CoA + O-Acetyl-L-homoserine (R01776, EC 2.3.1.31). Catalysed by homoserine O-acetyltransferase/O-succinyltransferase: R3I42_00920.
  O-Acetyl-L-homoserine => L-Homocysteine. O-Acetyl-L-homoserine + Hydrogen sulfide <=> L-Homocysteine + Acetate (R01287, EC 2.5.1.49). Catalysed by O-acetylhomoserine (thiol)-lyase: R3I42_12150, R3I42_12430, R3I42_00915.
  O-Acetyl-L-homoserine => L-Homocysteine. O-Acetyl-L-homoserine + Thiosulfate + Thioredoxin + H+ <=> L-Homocysteine + Sulfite + Thioredoxin disulfide + Acetate (R02026). Catalysed by cystathionine gamma-synthase: R3I42_12435, R3I42_13505, R3I42_07780; O-acetylhomoserine (thiol)-lyase: R3I42_12150, R3I42_12430, R3I42_00915.
  O-Acetyl-L-homoserine => L-Cystathionine. O-Acetyl-L-homoserine + L-Cysteine <=> L-Cystathionine + Acetate (R03217, EC 2.5.1.48). Catalysed by cystathionine gamma-synthase: R3I42_12435, R3I42_13505, R3I42_07780.
  O-Succinyl-L-homoserine => 2-Oxobutanoate. O-Succinyl-L-homoserine + H2O <=> 2-Oxobutanoate + Succinate + Ammonia (R00999, EC 2.5.1.48). Catalysed by cystathionine gamma-synthase: R3I42_12435, R3I42_13505, R3I42_07780.
  2-Oxobutanoate <=> (S)-2-Aminobutanoate. (S)-2-Aminobutanoate + 2-Oxoglutarate <=> 2-Oxobutanoate + L-Glutamate (R10991, EC 2.6.1.42). Catalysed by branched-chain amino acid aminotransferase: R3I42_02170.
  O-Succinyl-L-homoserine => L-Homocysteine. O-Succinyl-L-homoserine + Hydrogen sulfide <=> L-Homocysteine + Succinate (R01288, EC 2.5.1.48). Catalysed by cystathionine gamma-synthase: R3I42_12435, R3I42_13505, R3I42_07780.
  L-Cysteine <=> Pyruvate. L-Cysteine + H2O <=> Hydrogen sulfide + Pyruvate + Ammonia (R00782, EC 4.4.1.13). Catalysed by cysteine-S-conjugate beta-lyase: R3I42_04060.
  3-Sulfino-L-alanine => 3-Sulfinylpyruvate. 3-Sulfino-L-alanine + 2-Oxoglutarate <=> 3-Sulfinylpyruvate + L-Glutamate (R02619, EC 2.6.1.1). Catalysed by aspartate aminotransferase: R3I42_07565.
  Mercaptopyruvate => 3-Mercaptolactate. 3-Mercaptolactate + NAD+ <=> Mercaptopyruvate + NADH + H+ (R03104, EC 1.1.1.27). Catalysed by L-lactate dehydrogenase: R3I42_10310.
  Mercaptopyruvate => Pyruvate. Mercaptopyruvate + Thioredoxin <=> Hydrogen sulfide + Pyruvate + Thioredoxin disulfide (R03105, EC 2.8.1.2). Catalysed by thiosulfate/3-mercaptopyruvate sulfurtransferase: R3I42_12180, R3I42_01840, R3I42_03110.
  L-Cysteine <=> Mercaptopyruvate. L-Cysteine + 2-Oxoglutarate <=> Mercaptopyruvate + Glutamate (R00896, EC 2.6.1.1). Catalysed by aspartate aminotransferase: R3I42_07565.
  L-Cysteate <=> 3-Sulfopyruvate. L-Cysteate + 2-Oxoglutarate <=> 3-Sulfopyruvate + L-Glutamate (R02433, EC 2.6.1.1). Catalysed by aspartate aminotransferase: R3I42_07565.
  L-Cystine => Thiocysteine. L-Cystine + H2O <=> Pyruvate + Ammonia + Thiocysteine (R02408, EC 4.4.1.13). Catalysed by cysteine-S-conjugate beta-lyase: R3I42_04060.
  L-Serine => Dehydroalanine. L-Serine <=> Dehydroalanine + H2O (R00590, EC 4.3.1.17). Catalysed by L-serine dehydratase: R3I42_14000.
  O-Phospho-L-serine <=> 3-Phosphonooxypyruvate. O-Phospho-L-serine + 2-Oxoglutarate <=> 3-Phosphonooxypyruvate + L-Glutamate (R04173, EC 2.6.1.52). Catalysed by phosphoserine aminotransferase: serC (R3I42_13920).
  3-Phosphonooxypyruvate <=> 3-Phospho-D-glycerate. 3-Phospho-D-glycerate + NAD+ <=> 3-Phosphonooxypyruvate + NADH + H+ (R01513, EC 1.1.1.95). Catalysed by D-3-phosphoglycerate dehydrogenase / 2-oxoglutarate reductase: serA (R3I42_02155).
  O-Phospho-L-serine => L-Cysteine. O-Phospho-L-serine + Hydrogen sulfide <=> L-Cysteine + Orthophosphate (R07274, EC 2.5.1.47). Catalysed by cysteine synthase: cysK.
  (2R)-3-Sulfolactate <=> 3-Sulfopyruvate. (2R)-3-Sulfolactate + NAD+ <=> 3-Sulfopyruvate + NADH + H+ (R07136, EC 1.1.1.37). Catalysed by malate dehydrogenase: R3I42_11320.

## Modules complete in this genome
  Cysteine biosynthesis, serine => cysteine (M00021)
  Methionine biosynthesis, aspartate => homoserine => methionine (M00017)
